MapMan bin: RNA biosynthesis > transcriptional regulation > bZIP  transcription factor superfamily
Species: Micromonas commoda
Database: MapMan bin assignment (PLAZA 5.0)
Identifier: 15.5.4
Parent bin: RNA biosynthesis > transcriptional regulation
Child terms with annotated genes: RNA biosynthesis > transcriptional regulation > bZIP  transcription factor superfamily > transcription factor (bZIP) (6); RNA biosynthesis > transcriptional regulation > bZIP  transcription factor superfamily > transcription factor (HY5) (1)

RNA biosynthesis > transcriptional regulation > bZIP  transcription factor superfamily > transcription factor (bZIP) (6):
- MCO02G073
- MCO03G221
- MCO08G213
- MCO11G362
- MCO11G549
- MCO14G025

RNA biosynthesis > transcriptional regulation > bZIP  transcription factor superfamily > transcription factor (HY5) (1):
MCO11G825
